Protein biosynthesis > ribosome biogenesis > large ribosomal subunit (LSU) > LSU proteome > component RPP0
Lupinus albus, MapMan bin assignment (PLAZA 5.0)

Identifier: 17.1.2.1.45
Parent bin: Protein biosynthesis > ribosome biogenesis > large ribosomal subunit (LSU) > LSU proteome

Genes assigned to this bin (4):
Lalb_Chr18g0052661, Lalb_Chr10g0105081, Lalb_Chr17g0346681, Lalb_Chr04g0250681
